Pathway: Taurine and hypotaurine metabolism - Acetobacterium carbinolicum
KEGG pathway acag00430
Organism: Acetobacterium carbinolicum (Prokaryotes > Bacteria > Clostridia > Acetobacterium)
Genes are placed on KEGG's reference pathway by orthology. The organism may not use every step.
Only part of this genome's gene assignments is listed here.
Class: Metabolism > Metabolism of other amino acids

Reactions:
- Acetyl-CoA <=> Acetyl phosphate. Acetyl-CoA + Orthophosphate <=> CoA + Acetyl phosphate (R00230, EC 2.3.1.8). Catalysed by putative phosphotransacetylase: pduL (ACIZ62_04805), pduL (ACIZ62_13070).
